XMP biosynthesis via de novo pathway in Sutcliffiella cohnii

Class: Purine metabolism. Proteins placed by automatic annotation (unreviewed entries).

Sub-pathway: XMP from IMP
Step 1 of 1: IMP dehydrogenase (EC 1.1.1.205). Genes: guaB (BC6307_23060, A0A223KX10)
  IMP + NAD(+) + H2O = XMP + NADH + H(+) [RHEA:11708]
